A KEGG organism pathway
Organism: Cryptococcus deuterogattii (Eukaryotes > Fungi > Basidiomycetes > Tremellomycetes)
Projected from a reference pathway through KEGG orthologs, so not all of it need apply to this organism.

[Interactions and regulation (reference wiring, genes placed by orthology)]
  CNBG_2850 [SEC13]/CNBG_5639 [SEC31] binds CNBG_0973 [SEC23]/CNBG_4804 [SEC24]/CNBG_6197 [SEC24] and CNBG_1571 [SAR1].
  CNBG_3069 [PREB] activates CNBG_1571 [SAR1].
  CNBG_0875 [BCAP31] binds the complex of CNBG_0291 [SSR1] + CNBG_2521 [SEC61A]/CNBG_5104 [SEC61B]/CNBG_0487 [SEC61G].
  CNBG_2540 [UBXN1_4]/CNBG_1940 [NSFL1C] binds CNBG_5683 [VCP].
  CNBG_3271 [NPLOC4] binds CNBG_5683 [VCP] and CNBG_4715 [UFD1].

[Genes]
  CNBG_2521: protein transporter SEC61 subunit alpha [K10956]
  CNBG_5104: protein transporter SEC61 subunit beta [K09481]
  CNBG_0487: protein translocase SEC61 complex gamma subunit archaeal and eukaryotic [K07342]
  CNBG_2530: translocation protein SEC62 [K12275]
  CNBG_9377: translocation protein SEC63 [K09540]
  CNBG_0943: oligosaccharyltransferase complex subunit alpha (ribophorin I) [K12666]
  CNBG_3506: oligosaccharyltransferase complex subunit delta (ribophorin II) [K12667]
  CNBG_1438: oligosaccharyltransferase complex subunit epsilon [K12668]
  CNBG_5402: oligosaccharyltransferase complex subunit gamma [K12669]
  CNBG_6009: oligosaccharyltransferase complex subunit beta [K12670]
  CNBG_2712: dolichyl-diphosphooligosaccharide-protein glycosyltransferase [K07151; EC 2.4.99.18]
  CNBG_5567: hypoxia up-regulated 1 [K09486]
  CNBG_5018: glucose-regulated protein [K09490; EC 5.6.1.10]
  CNBG_1840: endoplasmic reticulum protein [K09521]
  CNBG_0911: co-chaperone [K09523]
  CNBG_5782: chaperone regulator [K14002]
  CNBG_4142: cation-transporting ATPase [K09487]
  CNBG_5442: alpha 1 [K05546; EC 3.2.1.207]
  CNBG_1450: protein kinase C substrate 80K-H [K08288]
  CNBG_4198: calnexin [K08054]
  CNBG_2351: mannosyl-oligosaccharide 1 [K01230; EC 3.2.1.113]
  CNBG_5230: mannosyl-oligosaccharide alpha-1 [K23741; EC 3.2.1.209]
  CNBG_2926: lectin mannose-binding 2 [K10082]
  CNBG_3069: prolactin regulatory element-binding protein [K14003]
  CNBG_1571: small COPII coat GTPase [K07953; EC 3.6.5.-]
  CNBG_2850: protein transporter SEC13 [K14004]
  CNBG_5639: protein transporter SEC31 [K14005]
  CNBG_0973: protein transporter SEC23 [K14006]
  CNBG_4804: protein transporter SEC24 [K14007]
  CNBG_6197: protein transporter SEC24 [K14007]
  CNBG_0051: UDP-glucose:glycoprotein glucosyltransferase [K11718; EC 2.4.1.-]
  CNBG_9313: carbohydrate binding protein [K10084]
  CNBG_4941: protein disulfide-isomerase domain [K09580; EC 5.3.4.1]
  CNBG_0482: protein disulfide-isomerase domain [K09584; EC 5.3.4.1]
  CNBG_3570: protein disulfide-isomerase domain [K09584; EC 5.3.4.1]
  CNBG_4385: protein disulfide-isomerase domain [K13996; EC 5.3.4.1]
  CNBG_6014: protein OS-9 [K10088]
  CNBG_0291: uncharacterized protein [K13249]
  CNBG_0875: endoplasmic reticulum protein [K14009]
  CNBG_5091: derlin-2/3 [K13989]
  CNBG_5685: derlin-2/3 [K13989]
  CNBG_2540: DNA-binding protein [K24348]
  CNBG_1940: UBX domain-containing protein 1 [K14012]
  CNBG_5683: transitional endoplasmic reticulum ATPase [K13525]
  CNBG_3271: nuclear protein localization protein 4 [K14015]
  CNBG_4715: ubiquitin fusion degradation protein 1 [K14016]
  CNBG_0239: hsp75-like protein [K03283]
  CNBG_3266: hsp72-like protein [K03283]
  CNBG_3287: hsp72-like protein [K03283]
  CNBG_5963: hsp71-like protein [K03283]
  CNBG_0494: chaperone regulator [K09503]
  CNBG_5524: chaperone regulator [K09503]
  CNBG_1951: endoplasmic reticulum protein [K09518]
  CNBG_4857: hsp90-like protein [K04079]
  CNBG_0756: hsp70-like protein [K09562]
  CNBG_5032: ubiquitin thioesterase OTU1 [K13719; EC 3.1.2.-]
  CNBG_4603: phospholipase A-2-activating protein [K14018]
  CNBG_9105: UV excision repair protein Rad23 [K10839]
  CNBG_0004: ubiquilin [K04523]
  CNBG_3793: peptide-N4-(N-acetyl-beta- glucosaminyl)asparagine amidase [K01456; EC 3.5.1.52]
  CNBG_2836: ataxin-3 [K11863; EC 3.4.22.-]
  CNBG_4503: ubiquitin-conjugation factor E4 B [K10597; EC 2.3.2.27]
  CNBG_9251: translation initiation factor 2 subunit 1 [K03237]
  CNBG_1801: uncharacterized protein [K07765; EC 3.4.24.85]
  CNBG_0073: IRE protein kinase [K08852; EC 2.7.11.1, 3.1.26.-]
  CNBG_1926: E3 ubiquitin-protein ligase MARCH6 [K10661; EC 2.3.2.27]
  CNBG_5354: uncharacterized protein [K10578; EC 2.3.2.23]
  CNBG_1779: ubiquitin-conjugating enzyme E2 J2 [K04554; EC 2.3.2.23]
  CNBG_1969: ubiquitin-conjugating enzyme E2 G1 [K10575; EC 2.3.2.23]
  CNBG_5379: ubiquitin-conjugating enzyme E2 G2 [K04555; EC 2.3.2.23]
  CNBG_4338: uncharacterized protein [K14022]
  CNBG_4393: E3 ubiquitin-protein ligase synoviolin [K10601; EC 2.3.2.27]
  CNBG_5827: SEL1 protein [K14026]
  CNBG_1843: ubiquitin-conjugating enzyme E2-16 kDa [K06689; EC 2.3.2.23]
  CNBG_1541: RING-box protein 1b [K03868; EC 2.3.2.32]
  CNBG_5070: Cullin 1 [K03347]
  CNBG_1109: E3 ubiquitin ligase complex SCF subunit sconC [K03094]

The pathway described above: Protein processing in endoplasmic reticulum - Cryptococcus deuterogattii
KEGG pathway cdeu04141
Class: Genetic Information Processing > Folding, sorting and degradation
